L-cysteine biosynthesis in Vreelandella songnenensis

Class: Amino-acid biosynthesis. Proteins placed by automatic annotation (unreviewed entries).

Sub-pathway: L-cysteine from L-serine
Step 1 of 2: serine O-acetyltransferase (EC 2.3.1.30). Genes: B0H98_10326 (A0A2T0V4P2)
  L-serine + acetyl-CoA = O-acetyl-L-serine + CoA [RHEA:24560]
Step 2 of 2: cysteine synthase (EC 2.5.1.47). Genes: B0H98_10112 (A0A2T0V770)
  O-acetyl-L-serine + hydrogen sulfide = L-cysteine + acetate [RHEA:14829]
